Trehalose biosynthesis in Pedococcus badiiscoriae

Class: Glycan biosynthesis. Proteins placed by automatic annotation (unreviewed entries).

Member: trehalose-phosphatase (EC 3.1.3.12). Genes: BJ986_001664 (A0A852WD27)
  alpha,alpha-trehalose 6-phosphate + H2O = alpha,alpha-trehalose + phosphate [RHEA:23420]
Other members. Genes: BJ986_002482 (A0A852WP36)
